Carbohydrates and related molecules in Mycobacterium rutilum DSM 45405
Subsystem of EMBL GEMs Mycobacterium rutilum DSM 45405, a genome-scale metabolic model of Mycobacterium rutilum DSM 45405. It holds 11 reactions and 7 genes.
The model file names no subsystems; reactions are grouped by the subsystem or pathway that their identifiers have in BiGG, VMH, KEGG or MetaCyc, so a group may be only a fragment of its pathway.

1. Aldehyde dehydrogenase  propanal  NAD
   H2O + Nicotinamide adenine dinucleotide + Propanal -> 2 H+ + Nicotinamide adenine dinucleotide - reduced + Propionate (n-C3:0)  (cytosol)
   Genes: WP_083405703.1 or WP_083406137.1

2. Aldehyde dehydrogenase  aminoacetaldehyde  NAD
   H2O + Nicotinamide adenine dinucleotide + Aminoacetaldehyde -> Glycine + H+ + Nicotinamide adenine dinucleotide - reduced  (cytosol)
   Genes: WP_083405703.1 or WP_083406137.1

3. Aldehyde dehydrogenase  hexanal  NAD, EC 1.2.1.3, 1.2.1.36, 1.2.1.48
   H2O + Nicotinamide adenine dinucleotide + Hexanal -> 2 H+ + Hexanoate (n-C6:0) + Nicotinamide adenine dinucleotide - reduced  (cytosol)
   Genes: WP_083405703.1 or WP_083406137.1

4. Arabinose reductase, EC 1.1.1.2, 1.1.1.21
   L-Arabinose + H+ + Nicotinamide adenine dinucleotide phosphate - reduced <-> Nicotinamide adenine dinucleotide phosphate + L Arabinitol  (cytosol)
   Genes: WP_083409510.1

5. FORAMD, EC 3.5.1.49
   H2O + Formamide -> Formate + Ammonium  (cytosol)
   Genes: WP_083409038.1

6. Glucarate dehydratase, EC 4.2.1.40
   D-Glucarate -> H2O + 5 Dehydro 4 deoxy D glucarate  (cytosol)
   Genes: WP_083405645.1

7. 5 dehydro 4 deoxyglucarate aldolase, EC 4.1.2.20
   5 Dehydro 4 deoxy D glucarate -> Pyruvate + 2 Hydroxy 3 oxopropanoate  (cytosol)

8. 2 hydroxy 3 oxopropionate reductase  NAD, EC 1.1.1, 1.1.1.60
   (R)-Glycerate + Nicotinamide adenine dinucleotide <-> H+ + Nicotinamide adenine dinucleotide - reduced + 2 Hydroxy 3 oxopropanoate  (cytosol)

9. Glyoxalate carboligase, EC 4.1.1.47
   2 Glyoxylate + H+ -> CO2 + 2 Hydroxy 3 oxopropanoate  (cytosol)
   Genes: WP_083407415.1

10. Inositol catabolic reactions  lumped
   ATP + 2-Inosose -> ADP + Dihydroxyacetone phosphate + 2 H+ + Malonate semialdehyde  (cytosol)

11. Tartrate decarboxylase, EC 4.1.1.73
   H+ + L-tartrate -> CO2 + (R)-Glycerate  (cytosol)
   Genes: WP_083405532.1